# Photosynthesis > photophosphorylation > photosystem II > repair and reassembly cycle > assembly factor (MET1)

Organism: Carpinus fangiana
Source: MapMan bin assignment (PLAZA 5.0)

Genes assigned to this bin (1):
- Cfa009554

Identifier: 1.1.1.4.7
Parent bin: Photosynthesis > photophosphorylation > photosystem II > repair and reassembly cycle
